Tricarboxylic acid cycle in Burkholderia puraquae

Class: Carbohydrate metabolism. Proteins placed by automatic annotation (unreviewed entries).

Sub-pathway: succinate from succinyl-CoA (ligase route)
Step 1 of 1: succinate--CoA ligase (ADP-forming) (EC 6.2.1.5); succinate--CoA ligase (GDP-forming) (EC 6.2.1.4). Genes: sucD (B7G54_37730, A0A1X1P4Y9)
  succinate + ATP + CoA = succinyl-CoA + ADP + phosphate [RHEA:17661]
  GTP + succinate + CoA = succinyl-CoA + GDP + phosphate [RHEA:22120]

Sub-pathway: fumarate from succinate (eukaryal route)
Step 1 of 1: succinate dehydrogenase (EC 1.3.5.1). Genes: B7G54_24850 (A0A1X1PBU6)
  a quinone + succinate = fumarate + a quinol [RHEA:40523]

Sub-pathway: (S)-malate from fumarate
Step 1 of 1: fumarate hydratase (EC 4.2.1.2). Genes: fumC (B7G54_15130, A0A1X1PHU1)
  (S)-malate = fumarate + H2O [RHEA:12460]

Sub-pathway: oxaloacetate from (S)-malate (quinone route)
Step 1 of 1: malate dehydrogenase (quinone) (EC 1.1.5.4). Genes: mqo (B7G54_06395, A0A1X1PMZ9)
  (S)-malate + a quinone = a quinol + oxaloacetate [RHEA:46012]

Sub-pathway: isocitrate from oxaloacetate
Step 1 of 2: citrate synthase (unknown stereospecificity) (EC 2.3.3.16); citrate (Si)-synthase (EC 2.3.3.1). Genes: B7G54_24865 (A0A1X1PBT7)
  oxaloacetate + acetyl-CoA + H2O = citrate + CoA + H(+) [RHEA:16845]
Step 1 of 2: citrate synthase (unknown stereospecificity) (EC 2.3.3.16); citrate (Si)-synthase (EC 2.3.3.1); 2-methylcitrate synthase (EC 2.3.3.5). Genes: B7G54_04940 (A0A1X1PM13)
  oxaloacetate + acetyl-CoA + H2O = citrate + CoA + H(+) [RHEA:16845]
  propanoyl-CoA + oxaloacetate + H2O = (2S,3S)-2-methylcitrate + CoA + H(+) [RHEA:23780]
Step 2 of 2: aconitate hydratase (EC 4.2.1.3); 2-methylisocitrate dehydratase (EC 4.2.1.99). Genes: B7G54_24810 (A0A1X1PBU3), B7G54_00525 (A0A1X1PN97)
  citrate = D-threo-isocitrate [RHEA:10336]
  (2S,3R)-3-hydroxybutane-1,2,3-tricarboxylate = 2-methyl-cis-aconitate + H2O [RHEA:17941]

Not placed at a step:
Other members. Genes: B7G54_24845 (A0A1X1PBV7), B7G54_16990 (A0A1X1PG89), B7G54_00635 (A0A1X1PP47)
